MapMan bin: Phytohormone action > signalling peptides > NCRP (non-cysteine-rich-peptide) category > PNP-peptide activity > PNP peptide receptor (PNP-R)
Species: Saccharum spontaneum
Database: MapMan bin assignment (PLAZA 5.0)
Identifier: 11.10.1.12.2
Parent bin: Phytohormone action > signalling peptides > NCRP (non-cysteine-rich-peptide) category > PNP-peptide activity

Genes assigned to this bin (1):
- Sspon.05G0000870-2B
